A KEGG organism pathway
Organism: Amphimedon queenslandica (sponge) (Eukaryotes > Animals > other Metazoa > Poriferans)
The steps and any description are KEGG's general ones. This genome's genes are matched to them by orthology.

Genes
- 100640681: nucleoporin GLE1-like isoform X1 [K18723]
- 100635836: ATP-dependent RNA helicase DDX19A-like [K18655; EC 5.6.2.7]
- 100635951: ATP-dependent RNA helicase DDX19A-like [K18655; EC 5.6.2.7]
- 100637053: ATP-dependent RNA helicase DDX19A-like [K18655; EC 5.6.2.7]
- 100637180: ATP-dependent RNA helicase DDX19A-like [K18655; EC 5.6.2.7]
- 100637431: ATP-dependent RNA helicase DDX19A-like [K18655; EC 5.6.2.7]
- 105312904: nuclear pore complex protein Nup98-Nup96 isoform X1 [K14297]
- 105315857: nuclear pore complex protein Nup214-like [K14317]
- 100632038: nuclear pore complex protein Nup88-like [K14318]
- 109585207: E3 SUMO-protein ligase RanBP2-like [K12172; EC 2.3.2.-]
- 100637973: ran GTPase-activating protein 1-like [K14319]
- 100633962: SUMO-conjugating enzyme UBC9-B [K10577]
- 100637216: small ubiquitin-related modifier 3-like [K12160]
- 100637343: small ubiquitin-related modifier 2-like [K12160]
- 105311867: LOW QUALITY PROTEIN: small ubiquitin-related modifier 3-like [K12160]
- 105312836: nuclear pore complex protein Nup160-like [K14303]
- 100631862: nuclear pore complex protein Nup85-like [K14304]
- 100632112: protein SEC13 homolog [K14004]
- 100637811: protein SEC13 homolog [K14004]
- 100641753: nuclear pore complex protein Nup107-like isoform X1 [K14301]
- 109580533: nuclear pore complex protein Nup107-like [K14301]
- 105312052: nuclear pore complex protein Nup133-like [K14300]
- 109580437: nuclear pore complex protein Nup133-like [K14300]
- 100637159: nucleoporin seh1-like [K14299]
- 105312589: nucleoporin Nup43-like [K14305]
- 105316878: nuclear pore glycoprotein p62-like [K14306]
- 100635174: nucleoporin p58/p45-like [K14307]
- 100632497: nuclear pore complex protein Nup205 [K14310]
- 105312526: nucleoporin NUP188 homolog [K14311]
- 100631873: nuclear pore complex protein Nup155-like [K14312]
- 100636895: LOW QUALITY PROTEIN: nuclear pore complex protein Nup93-like [K14309]
- 100638891: nucleoporin NUP53-like [K14313]
- 105316839: nucleoporin NDC1-like isoform X1 [K14315]
- 105312261: nuclear pore membrane glycoprotein 210-like [K14314]
- 105312262: nuclear pore membrane glycoprotein 210-like [K14314]
- 109585713: transmembrane protein 33-like isoform X1 [K20724]
- 100634764: nucleoprotein TPR-like [K09291]
- 100635050: nuclear pore complex protein Nup50-like [K14295]
- 105316794: nuclear pore complex protein Nup153-like [K14296]
- 100634478: importin subunit alpha-1-like [K15043]
- 100635550: LOW QUALITY PROTEIN: importin subunit alpha-4-like [K23583]
- 100640553: importin subunit alpha-6-like [K15042]
- 109585214: importin subunit alpha-1b-like [K15042]
- 100632373: importin subunit beta-1 isoform X1 [K14293]
- 100633690: transportin-1 isoform X2 [K18752]
- 100637595: transportin-3-like [K15436]
- 100637287: importin-4-like [K20221]
- 100640041: importin-5 [K20222]
- 100634575: importin-7-like [K20223]
- 100634505: importin-9-like [K20224]
- 109582445: importin-11-like isoform X1 [K25201]
- 100639451: importin-13-like isoform X1 [K25202]
- 100635263: snurportin-1-like [K13151]
- 100633509: exportin-1 [K14290]
- 100632411: exportin-2-like [K18423]
- 100635255: exportin-T-like isoform X1 [K14288]
- 105312892: exportin-4-like isoform X1 [K25203]
- 105312013: exportin-5-like isoform X1 [K14289]
- 100641289: exportin-6-A-like [K25204]
- 100633711: exportin-7-B-like [K18460]
- 100635059: GTP-binding nuclear protein Ran [K07936]
- 100641388: GTP-binding nuclear protein Ran-like [K07936]
- 100635101: elongation factor 1-alpha-like [K03231]
- 100641966: elongation factor 1-alpha [K03231]
- 105313299: nuclear cap-binding protein subunit 1-A-like [K12882]
- 100633030: nuclear cap-binding protein subunit 2-like [K12883]
- 100632532: 60S ribosomal export protein NMD3-like [K07562]
- 100633194: 60S ribosomal export protein NMD3-like [K07562]
- 100638940: RNA-binding protein 8A-like [K12876]
- 100638585: protein mago nashi homolog [K12877]
- 100631908: eukaryotic initiation factor 4A-III [K13025; EC 5.6.2.7]
- 100641335: apoptotic chromatin condensation inducer in the nucleus-like [K12875]
- 100639189: histone deacetylase complex subunit SAP18-like [K14324]
- 100640452: histone deacetylase complex subunit SAP18-like [K14324]
- 100640053: RNA-binding protein with serine-rich domain 1-B-like [K14325]
- 105313234: pinin-like [K13114]
- 100632867: THO complex subunit 4-like [K12881]
- 105313701: regulator of nonsense transcripts 2-like [K14327]
- 105311956: regulator of nonsense transcripts 3A-like [K14328]
- 100640489: nuclear RNA export factor 1-like [K14284]
- 100642110: NTF2-related export protein 1-like [K14285]
- 105313286: NTF2-related export protein 1-like [K14285]
- 100633956: spliceosome RNA helicase DDX39B homolog [K12812; EC 5.6.2.7]
- 100639012: serine/arginine repetitive matrix protein 1-like [K13171]
- 100637239: partner of Y14 and mago-like [K14294]
- 100637238: THO complex subunit 1-like [K12878]
- 100632180: THO complex subunit 2-like [K12879]
- 100634945: THO complex subunit 2-like [K12879]
- 105311892: THO complex subunit 2-like isoform X1 [K12879]
- 100635183: THO complex subunit 5 homolog A-like [K13174]
- 105315493: THO complex subunit 5 homolog A-like [K13174]
- 109581320: THO complex subunit 5 homolog [K13174]
- 105314194: THO complex subunit 6 homolog [K13175]
- 105315276: THO complex subunit 6 homolog [K13175]
- 100639907: THO complex subunit 7 homolog [K13176]
- 100637789: THO complex subunit 3-like isoform X2 [K12880]

Name of this pathway: Nucleocytoplasmic transport - Amphimedon queenslandica (sponge)
KEGG pathway aqu03013
Class: Genetic Information Processing > Translation
